L-serine biosynthesis in Muricoccus pecuniae

Class: Amino-acid biosynthesis. Proteins placed by automatic annotation (unreviewed entries).

Sub-pathway: L-serine from 3-phospho-D-glycerate
Step 1 of 3: phosphoglycerate dehydrogenase (EC 1.1.1.95); 2-oxoglutarate reductase (EC 1.1.1.399). Genes: FHS87_000878 (A0A840Y224)
  (2R)-3-phosphoglycerate + NAD(+) = 3-phosphooxypyruvate + NADH + H(+) [RHEA:12641]
  (R)-2-hydroxyglutarate + NAD(+) = 2-oxoglutarate + NADH + H(+) [RHEA:49612]
Step 2 of 3: phosphoserine transaminase (EC 2.6.1.52). Genes: FHS87_002880 (A0A840Y131)
  O-phospho-L-serine + 2-oxoglutarate = 3-phosphooxypyruvate + L-glutamate [RHEA:14329]
Step 3 of 3: phosphoserine phosphatase (EC 3.1.3.3). Genes: FHS87_003612 (A0A840YLH0)
  O-phospho-D-serine + H2O = D-serine + phosphate [RHEA:24873]
  O-phospho-L-serine + H2O = L-serine + phosphate [RHEA:21208]
